A KEGG organism pathway
Organism: Microbacterium binotii (Prokaryotes > Bacteria > Actinomycetota > Microbacterium)
Projected from a reference pathway through KEGG orthologs, so not all of it need apply to this organism.
Only part of this genome's gene assignments is listed here.

[Reaction sequence 1]
1) Acetyl-CoA <=> Acetyl phosphate. Acetyl-CoA + Orthophosphate <=> CoA + Acetyl phosphate (R00230, EC 2.3.1.8). Catalysed by phosphate acetyltransferase: pta (LXM64_04485).
2) Acetyl phosphate <=> Acetate. ATP + Acetate <=> ADP + Acetyl phosphate (R00315, EC 2.7.2.1). Catalysed by acetate kinase: LXM64_04490.

[Further reactions]
  L-Cysteate => Taurine. L-Cysteate <=> Taurine + CO2 (R01682, EC 4.1.1.15). Catalysed by glutamate decarboxylase: LXM64_13640.
  2-Oxoglutarate + Taurine => L-Glutamate + Sulfoacetaldehyde. Taurine + 2-Oxoglutarate <=> Sulfoacetaldehyde + L-Glutamate (R01684, EC 2.6.1.55). Catalysed by taurine---2-oxoglutarate transaminase: LXM64_02350.
  L-Alanine <=> Pyruvate. L-Alanine + NAD+ + H2O <=> Pyruvate + Ammonia + NADH + H+ (R00396, EC 1.4.1.1). Catalysed by alanine dehydrogenase: ald (LXM64_02100).
  3-Sulfino-L-alanine => Hypotaurine. 3-Sulfino-L-alanine <=> Hypotaurine + CO2 (R02466, EC 4.1.1.15). Catalysed by glutamate decarboxylase: LXM64_13640.

The pathway described above: Taurine and hypotaurine metabolism - Microbacterium binotii
KEGG pathway mbin00430
Class: Metabolism > Metabolism of other amino acids

[Modules complete in this genome]
  Phosphate acetyltransferase-acetate kinase pathway, acetyl-CoA => acetate (M00579)
